Chloroalkane and chloroalkene degradation in unclassified Lachnospiraceae (metagenomic species pangenome msp_1617)
Subsystem of Gut microbiome atlas model msp_1617, a genome-scale metabolic model of unclassified Lachnospiraceae (metagenomic species pangenome msp_1617). It holds 6 reactions.
The model file names no subsystems; reactions are grouped by the subsystem or pathway that their identifiers have in BiGG, VMH, KEGG or MetaCyc, so a group may be only a fragment of its pathway.

1. Chloroacetaldehyde:NAD+ oxidoreductase, EC 1.2.1.3
   H2O + NAD + 2-Chloroethanal -> NADH + 2 H+ + Chloroacetic acid  (cytosol)

2. rxn06926, EC 1.18.6.1
   H2O + ATP + H+ + Ethyne + Reducedferredoxin <-> ADP + Phosphate + Ethylene + Oxidizedferredoxin  (cytosol)

3. trans-3-Chloro-2-propene-1-ol:NAD+ oxidoreductase, EC 1.1.1.1
   NAD + trans-3-Chloro-2-propene-1-ol <-> NADH + H+ + 3-Chloroallyl aldehyde  (cytosol)

4. rxn03552, EC 1.2.1.3
   H2O + 3-Chloroallyl aldehyde -> 3 H+ + trans-3-Chloroacrylic acid  (cytosol)

5. cis-3-Chloro-2-propene-1-ol:NAD+ oxidoreductase, EC 1.1.1.1
   NAD + cis-3-Chloro-2-propene-1-ol <-> NADH + H+ + cis-3-Chloroallyl aldehyde  (cytosol)

6. rxn06890, EC 1.2.1.3
   H2O + cis-3-Chloroallyl aldehyde -> 3 H+ + cis-3-Chloroacrylic acid  (cytosol)